Organism: Cenchrus purpureus
Source: MapMan bin assignment (PLAZA 5.0)

Genes assigned to this bin (2):
- GWHGAORA014523
- GWHGAORA065331

MapMan bin: Multi-process regulation > G-protein-dependent signalling > heterotrimeric G-protein complex > canonical component alpha (GPA)
Identifier: 27.9.2.1
Parent bin: Multi-process regulation > G-protein-dependent signalling > heterotrimeric G-protein complex
